Organism: Tuber borchii. Proteins placed by automatic annotation (unreviewed entries).

Other members. Genes: B9Z19DRAFT_1061271 (A0A2T7A5V6)

Pathway: D-xylose degradation (carbohydrate metabolism) in Tuber borchii.
